Fatty acids biosynthesis in Marinicauda algicola RMAR8-3

Genome GCF_017161425.1 (Alphaproteobacteria); 15 of 15 orthologous groups present.

- AccA, Acetyl-CoA carboxylase alpha subunit (COG0825; EC 6.4.1.2): JW792_RS16375 (WP_135994735.1, 327 aa)
  hydrogencarbonate + acetyl-CoA + ATP = malonyl-CoA + ADP + phosphate + H(+)
- AccB, Biotin carboxyl carrier protein (COG0511): JW792_RS01970 (WP_241095031.1, 169 aa)
- AccC, Biotin carboxylase (COG0439; EC 6.3.4.14): JW792_RS05950 (WP_135997565.1, 402 aa)
  N(6)-biotinyl-L-lysyl-[protein] + hydrogencarbonate + ATP = N(6)-carboxybiotinyl-L-lysyl-[protein] + ADP + phosphate + H(+)
- AccD, Acetyl-CoA carboxylase beta subunit (COG0777; EC 6.4.1.2): JW792_RS12045 (WP_135995606.1, 313 aa)
  hydrogencarbonate + acetyl-CoA + ATP = malonyl-CoA + ADP + phosphate + H(+)
- FabD, Malonyl CoA-acyl carrier protein transacylase (COG0331; EC 2.3.1.39): JW792_RS02630 (WP_135994213.1, 314 aa)
  holo-[ACP] + malonyl-CoA = malonyl-[ACP] + CoA
- FabH, 3-oxoacyl-[acyl-carrier-protein] synthase III (COG0332; EC 2.3.1.41;EC 2.3.1.180): JW792_RS00660 (WP_135994566.1, 381 aa), JW792_RS05125 (WP_135996764.1, 323 aa)
  a fatty acyl-[ACP] + malonyl-[ACP] + H(+) = a 3-oxoacyl-[ACP] + holo-[ACP] + CO2; malonyl-[ACP] + acetyl-CoA + H(+) = 3-oxobutanoyl-[ACP] + CO2 + CoA
- FabG, 3-oxoacyl-[acyl-carrier-protein] reductase (COG1028; EC 1.1.1.100): JW792_RS00485 (WP_158291516.1, 251 aa), JW792_RS00870 (WP_241095017.1, 308 aa), JW792_RS02635 (WP_135994212.1, 245 aa), JW792_RS04540 (WP_135996966.1, 238 aa), JW792_RS04680 (WP_135996922.1, 240 aa), JW792_RS07450 (WP_135996328.1, 290 aa), JW792_RS07820 (WP_135996258.1, 266 aa), JW792_RS08045 (WP_158291614.1, 290 aa), JW792_RS08275 (WP_241095101.1, 255 aa), JW792_RS09715 (WP_135997069.1, 252 aa), JW792_RS10200 (WP_135997241.1, 256 aa), JW792_RS10935 (WP_135995810.1, 272 aa), JW792_RS11320 (WP_135995737.1, 231 aa), JW792_RS12895 (WP_135995451.1, 257 aa), JW792_RS13575 (WP_206340802.1, 275 aa), JW792_RS13680 (WP_135995305.1, 232 aa), JW792_RS15015 (WP_135994991.1, 240 aa), JW792_RS15325 (WP_135994932.1, 259 aa), JW792_RS15350 (WP_135994927.1, 294 aa), JW792_RS16075 (WP_135994794.1, 232 aa), JW792_RS16605 (WP_135994697.1, 263 aa), JW792_RS16670 (WP_135994684.1, 278 aa)
  a (3R)-hydroxyacyl-[ACP] + NADP(+) = a 3-oxoacyl-[ACP] + NADPH + H(+)
- FabA, 3-hydroxymyristoyl/3-hydroxydecanoyl-[acyl carrier protein] dehydratase (COG0764; EC 4.2.1.59): JW792_RS11480 (WP_135995709.1, 180 aa)
  a (3R)-hydroxyacyl-[ACP] = a (2E)-enoyl-[ACP] + H2O
- FabI, Enoyl-[acyl-carrier-protein] reductase (COG0623; EC 1.3.1.9): JW792_RS13230 (WP_135995390.1, 274 aa)
  a 2,3-saturated acyl-[ACP] + NAD(+) = a (2E)-enoyl-[ACP] + NADH + H(+)
- FabB, 3-oxoacyl-[acyl-carrier-protein] synthase (COG0304; EC 2.3.1.41): JW792_RS02645 (WP_135994210.1, 429 aa), JW792_RS11475 (WP_135995710.1, 405 aa)
  a fatty acyl-[ACP] + malonyl-[ACP] + H(+) = a 3-oxoacyl-[ACP] + holo-[ACP] + CO2
- PaaJ, Acetyl-CoA acetyltransferase (COG0183; EC 2.3.1.9): JW792_RS00885 (WP_135994527.1, 400 aa), JW792_RS08795 (WP_135996079.1, 402 aa), JW792_RS14415 (WP_135995278.1, 435 aa), JW792_RS16445 (WP_135994724.1, 394 aa)
  2 acetyl-CoA = acetoacetyl-CoA + CoA
- FadB, 3-hydroxyacyl-CoA dehydrogenase (COG1250; EC 1.1.1.35): JW792_RS08790 (WP_135996080.1, 732 aa), JW792_RS14410 (WP_158291555.1, 684 aa)
  a (3S)-3-hydroxyacyl-CoA + NAD(+) = a 3-oxoacyl-CoA + NADH + H(+)
- CaiD, Enoyl-CoA hydratase/carnithine racemase (COG1024; EC 4.2.1.17;EC 4.2.1.149): JW792_RS01410 (WP_135994436.1, 289 aa), JW792_RS02530 (WP_135994233.1, 258 aa), JW792_RS02755 (WP_135994190.1, 280 aa), JW792_RS02790 (WP_135994183.1, 266 aa), JW792_RS05215 (WP_135996730.1, 348 aa), JW792_RS05535 (WP_135996623.1, 253 aa), JW792_RS08790 (WP_135996080.1, 732 aa), JW792_RS10755 (WP_135995844.1, 252 aa), JW792_RS11570 (WP_135995693.1, 258 aa), JW792_RS12545 (WP_135995516.1, 290 aa), JW792_RS14410 (WP_158291555.1, 684 aa), JW792_RS14880 (WP_135995018.1, 257 aa), JW792_RS15365 (WP_135994924.1, 268 aa)
  (1) a 4-saturated-(3S)-3-hydroxyacyl-CoA = a (3E)-enoyl-CoA + H2O. (2) a (3S)-3-hydroxyacyl-CoA = a (2E)-enoyl-CoA + H2O; (R)-carnitinyl-CoA = crotonobetainyl-CoA + H2O
- CaiA, Acyl-CoA dehydrogenase (COG1960; EC 1.3.99.-): JW792_RS01380 (WP_135994441.1, 550 aa), JW792_RS02735 (WP_277419634.1, 396 aa), JW792_RS05075 (WP_135996782.1, 392 aa), JW792_RS05080 (WP_135996780.1, 374 aa), JW792_RS05220 (WP_135996728.1, 377 aa), JW792_RS07480 (WP_135996322.1, 595 aa), JW792_RS07515 (WP_135996315.1, 405 aa), JW792_RS08800 (WP_135996078.1, 389 aa), JW792_RS08805 (WP_135996077.1, 596 aa), JW792_RS11600 (WP_135995688.1, 380 aa), JW792_RS14420 (WP_135995103.1, 748 aa), JW792_RS14890 (WP_135995016.1, 399 aa), JW792_RS15360 (WP_135994925.1, 390 aa), JW792_RS16690 (WP_135994680.1, 398 aa)
- AcpP, Acyl carrier protein (COG0236): JW792_RS02640 (WP_135994211.1, 79 aa)
